Organism: Zoysia japonica ssp. nagirizaki
Source: MapMan bin assignment (PLAZA 5.0)

Factor (2):
Zjn_sc00008.1.g07060.1.sm.mkhc, Zjn_sc00055.1.g01300.1.sm.mk

Factor (3):
Zjn_sc00069.1.g01400.1.sm.mkhc, Zjn_sc00008.1.g10940.1.sm.mkhc, Zjn_sc00086.1.g02030.1.sm.mkhc

MapMan bin: Vesicle trafficking > post-Golgi trafficking > coat protein recruiting > ARF-GTPase guanyl-nucleotide exchange
Identifier: 22.3.2.2
Parent bin: Vesicle trafficking > post-Golgi trafficking > coat protein recruiting
Child terms with annotated genes: Vesicle trafficking > post-Golgi trafficking > coat protein recruiting > ARF-GTPase guanyl-nucleotide exchange > ARF-GEF factor (GBF) (2); Vesicle trafficking > post-Golgi trafficking > coat protein recruiting > ARF-GTPase guanyl-nucleotide exchange > ARF-GEF factor (BIG) (3)
